Secondary metabolism > terpenoids > mevalonate pathway
Elaeis guineensis, MapMan bin assignment (PLAZA 5.0)

Identifier: 9.1.1
Parent bin: Secondary metabolism > terpenoids
Child terms with annotated genes: Secondary metabolism > terpenoids > mevalonate pathway > acetyl-CoA C-acyltransferase (3); Secondary metabolism > terpenoids > mevalonate pathway > mevalonate kinase (1); Secondary metabolism > terpenoids > mevalonate pathway > phosphomevalonate kinase (1); Secondary metabolism > terpenoids > mevalonate pathway > mevalonate diphosphate decarboxylase (1); Secondary metabolism > terpenoids > mevalonate pathway > isopentenyl diphosphate isomerase (1)

Secondary metabolism > terpenoids > mevalonate pathway > acetyl-CoA C-acyltransferase (3):
- p5.00_sc00068_p0057
- p5.00_sc00063_p0064
- p5.00_sc00063_p0063

Secondary metabolism > terpenoids > mevalonate pathway > mevalonate kinase (1):
p5.00_sc00364_p0002

Secondary metabolism > terpenoids > mevalonate pathway > phosphomevalonate kinase (1):
p5.00_sc00075_p0024

Secondary metabolism > terpenoids > mevalonate pathway > mevalonate diphosphate decarboxylase (1):
- p5.00_sc00389_p0011

Secondary metabolism > terpenoids > mevalonate pathway > isopentenyl diphosphate isomerase (1):
p5.00_sc00138_p0005
